L-histidine degradation into L-glutamate in Halocynthiibacter styelae

Class: Amino-acid degradation. Proteins placed by automatic annotation (unreviewed entries).

Sub-pathway: N-formimidoyl-L-glutamate from L-histidine
Step 1 of 3: histidine ammonia-lyase (EC 4.3.1.3). Genes: hutH (H1D41_16820, A0A8J7LX52)
  L-histidine = trans-urocanate + NH4(+) [RHEA:21232]
Step 2 of 3: urocanate hydratase (EC 4.2.1.49). Genes: hutU (H1D41_16805, A0A8J7J0K1)
  4-imidazolone-5-propanoate = trans-urocanate + H2O [RHEA:13101]
Step 3 of 3: imidazolonepropionase (EC 3.5.2.7). Genes: hutI (H1D41_16825, A0A8J7IL42)
  4-imidazolone-5-propanoate + H2O = N-formimidoyl-L-glutamate [RHEA:23660]
